Organism: Allium sativum
Source: MapMan bin assignment (PLAZA 5.0)

Genes assigned to this bin (1):
- Asa3G01523

MapMan bin: Protein modification > glycosylation > N-linked glycosylation > complex N-glycan maturation > beta-1,3-galactosyltransferase
Identifier: 18.1.1.6.9
Parent bin: Protein modification > glycosylation > N-linked glycosylation > complex N-glycan maturation
